L-isoleucine biosynthesis in Edaphochlamys debaryana

Class: Amino-acid biosynthesis. Proteins placed by automatic annotation (unreviewed entries).

Sub-pathway: 2-oxobutanoate from L-threonine
Step 1 of 1: threonine ammonia-lyase (EC 4.3.1.19). Genes: HYH03_015341 (A0A835XL80)
  L-threonine = 2-oxobutanoate + NH4(+) [RHEA:22108]

Sub-pathway: L-isoleucine from 2-oxobutanoate
Step 1 of 4: acetolactate synthase (EC 2.2.1.6). Genes: HYH03_015085 (A0A835XQ79)
  2 pyruvate + H(+) = (2S)-2-acetolactate + CO2 [RHEA:25249]

Not placed at a step:
Other members. Genes: HYH03_005433 (A0A835Y7T3), HYH03_011131 (A0A836BWV3)
